GMP biosynthesis in Cryobacterium frigoriphilum

Class: Purine metabolism. Proteins placed by automatic annotation (unreviewed entries).

Sub-pathway: GMP from XMP (L-Gln route)
Step 1 of 1: GMP synthase (glutamine-hydrolyzing) (EC 6.3.5.2). Genes: guaA (E3T55_11775, A0A4R8ZYT8)
  XMP + L-glutamine + ATP + H2O = GMP + L-glutamate + AMP + diphosphate + 2 H(+) [RHEA:11680]
